Gene list: MIRBASE_MIR8640
Species: Gossypium raimondii
Database: PlantGSEA
Description: Predicted targets of miR8640

Genes (3):
Gorai.004G238100, Gorai.008G138300, Gorai.009G201200
